Organism: Anaerocolumna chitinilytica. Proteins placed by automatic annotation (unreviewed entries).

Sub-pathway: 5-aminolevulinate from L-glutamyl-tRNA(Glu)
Step 1 of 2: glutamyl-tRNA reductase (EC 1.2.1.70). Genes: hemA (bsdcttw_40600, A0A7I8DRK6)
  (S)-4-amino-5-oxopentanoate + tRNA(Glu) + NADP(+) = L-glutamyl-tRNA(Glu) + NADPH + H(+) [RHEA:12344]
Step 2 of 2: glutamate-1-semialdehyde 2,1-aminomutase (EC 5.4.3.8). Genes: hemL (bsdcttw_40550, A0A7I8DUI5)
  (S)-4-amino-5-oxopentanoate = 5-aminolevulinate [RHEA:14265]

Sub-pathway: coproporphyrinogen-III from 5-aminolevulinate
Step 1 of 4: porphobilinogen synthase (EC 4.2.1.24). Genes: bsdcttw_40560 (A0A7I8DV63)
  2 5-aminolevulinate = porphobilinogen + 2 H2O + H(+) [RHEA:24064]

Pathway: protoporphyrin-IX biosynthesis (porphyrin-containing compound metabolism) in Anaerocolumna chitinilytica.
